L-isoleucine biosynthesis in Thiothrix eikelboomii

Class: Amino-acid biosynthesis. Proteins placed by automatic annotation (unreviewed entries).

Sub-pathway: 2-oxobutanoate from L-threonine
Step 1 of 1: threonine ammonia-lyase (EC 4.3.1.19). Genes: ilvA (SAMN02745130_00239, A0A1T4VTW2)
  L-threonine = 2-oxobutanoate + NH4(+) [RHEA:22108]

Sub-pathway: L-isoleucine from 2-oxobutanoate
Step 1 of 4: acetolactate synthase (EC 2.2.1.6). Genes: SAMN02745130_03397 (A0A1T4XSR9), SAMN02745130_03396 (A0A1T4XTT4)
  2 pyruvate + H(+) = (2S)-2-acetolactate + CO2 [RHEA:25249]
Step 2 of 4: ketol-acid reductoisomerase (NADP(+)) (EC 1.1.1.86); ketol-acid reductoisomerase [NAD(P)(+)] (EC 1.1.1.383). Genes: ilvC (SAMN02745130_03183, A0A1T4XMK8)
  (2R)-2,3-dihydroxy-3-methylbutanoate + NADP(+) = (2S)-2-acetolactate + NADPH + H(+) [RHEA:22068]
  (2R,3R)-2,3-dihydroxy-3-methylpentanoate + NADP(+) = (S)-2-ethyl-2-hydroxy-3-oxobutanoate + NADPH + H(+) [RHEA:13493]
Step 3 of 4: dihydroxy-acid dehydratase (EC 4.2.1.9). Genes: ilvD (SAMN02745130_02828, A0A1T4XDF3)
  (2R,3R)-2,3-dihydroxy-3-methylpentanoate = (S)-3-methyl-2-oxopentanoate + H2O [RHEA:27694]
  (2R)-2,3-dihydroxy-3-methylbutanoate = 3-methyl-2-oxobutanoate + H2O [RHEA:24809]
Step 4 of 4: branched-chain-amino-acid transaminase (EC 2.6.1.42). Genes: ilvE (SAMN02745130_00583, A0A1T4VYB8)
  L-leucine + 2-oxoglutarate = 4-methyl-2-oxopentanoate + L-glutamate [RHEA:18321]
  L-isoleucine + 2-oxoglutarate = (S)-3-methyl-2-oxopentanoate + L-glutamate [RHEA:24801]
  L-valine + 2-oxoglutarate = 3-methyl-2-oxobutanoate + L-glutamate [RHEA:24813]
Step 4 of 4: branched-chain-amino-acid transaminase (EC 2.6.1.42). Genes: ilvE (SAMN02745130_03289, A0A1T4XQ60)
  L-leucine + 2-oxoglutarate = 4-methyl-2-oxopentanoate + L-glutamate [RHEA:18321]
  L-valine + 2-oxoglutarate = 3-methyl-2-oxobutanoate + L-glutamate [RHEA:24813]
  L-isoleucine + 2-oxoglutarate = (S)-3-methyl-2-oxopentanoate + L-glutamate [RHEA:24801]
